Organism: Triticum urartu
Source: PlantRegMap
Method: promoter scan with the factor's binding motif, no further support

Genes with the motif in their promoter (626):
EPlTURG00000000080 EPlTURG00000000086 EPlTURG00000000089 EPlTURG00000000123 EPlTURG00000000227 EPlTURG00000000231 EPlTURG00000000292 EPlTURG00000000322 EPlTURG00000000323 EPlTURG00000000340 EPlTURG00000000404 EPlTURG00000000428 EPlTURG00000000438 EPlTURG00000000448 EPlTURG00000000461 EPlTURG00000000491 EPlTURG00000000590 EPlTURG00000000614 EPlTURG00000000622 EPlTURG00000000790 EPlTURG00000000896 EPlTURG00000000926 EPlTURG00000001123 EPlTURG00000001149 EPlTURG00000001209
EPlTURG00000001237 EPlTURG00000001266 EPlTURG00000001384 EPlTURG00000001457 EPlTURG00000001491 EPlTURG00000001506 EPlTURG00000001560 EPlTURG00000001590 EPlTURG00000001591 EPlTURG00000001631 EPlTURG00000001812 EPlTURG00000001849 EPlTURG00000001870 EPlTURG00000001878 EPlTURG00000001885 EPlTURG00000001949 EPlTURG00000001950 EPlTURG00000001968 EPlTURG00000002034 EPlTURG00000002044 EPlTURG00000002088 EPlTURG00000002201 EPlTURG00000002211 EPlTURG00000002228 EPlTURG00000002239
EPlTURG00000002269 EPlTURG00000002317 EPlTURG00000002318 EPlTURG00000002386 EPlTURG00000002450 EPlTURG00000002459 EPlTURG00000002486 EPlTURG00000002612 EPlTURG00000002623 EPlTURG00000010001 EPlTURG00000010024 TRIUR3_00084 TRIUR3_00174 TRIUR3_00176 TRIUR3_00224 TRIUR3_00285 TRIUR3_00307 TRIUR3_00332 TRIUR3_00378 TRIUR3_00382 TRIUR3_00407 TRIUR3_00459 TRIUR3_00483 TRIUR3_00516 TRIUR3_00591
TRIUR3_00607 TRIUR3_00703 TRIUR3_00739 TRIUR3_00758 TRIUR3_00759 TRIUR3_00762 TRIUR3_00772 TRIUR3_00787 TRIUR3_00831 TRIUR3_00935 TRIUR3_00946 TRIUR3_01077 TRIUR3_01105 TRIUR3_01113 TRIUR3_01254 TRIUR3_01295 TRIUR3_01317 TRIUR3_01333 TRIUR3_01421 TRIUR3_01535 TRIUR3_01650 TRIUR3_01822 TRIUR3_01853 TRIUR3_01859 TRIUR3_01890
TRIUR3_01976 TRIUR3_02022 TRIUR3_02073 TRIUR3_02106 TRIUR3_02179 TRIUR3_02246 TRIUR3_02304 TRIUR3_02339 TRIUR3_02391 TRIUR3_02428 TRIUR3_02489 TRIUR3_02504 TRIUR3_02546 TRIUR3_02584 TRIUR3_02719 TRIUR3_02825 TRIUR3_02912 TRIUR3_02984 TRIUR3_03023 TRIUR3_03026 TRIUR3_03079 TRIUR3_03242 TRIUR3_03259 TRIUR3_03306 TRIUR3_03401
TRIUR3_03402 TRIUR3_03408 TRIUR3_03451 TRIUR3_03533 TRIUR3_03541 TRIUR3_03585 TRIUR3_03660 TRIUR3_03827 TRIUR3_03853 TRIUR3_03877 TRIUR3_03889 TRIUR3_03902 TRIUR3_03948 TRIUR3_03999 TRIUR3_04027 TRIUR3_04052 TRIUR3_04097 TRIUR3_04104 TRIUR3_04148 TRIUR3_04209 TRIUR3_04229 TRIUR3_04253 TRIUR3_04258 TRIUR3_04350 TRIUR3_04455
TRIUR3_04522 TRIUR3_04541 TRIUR3_04665 TRIUR3_04736 TRIUR3_04745 TRIUR3_04801 TRIUR3_04826 TRIUR3_04920 TRIUR3_04938 TRIUR3_04961 TRIUR3_04985 TRIUR3_05173 TRIUR3_05246 TRIUR3_05257 TRIUR3_05260 TRIUR3_05283 TRIUR3_05289 TRIUR3_05434 TRIUR3_05462 TRIUR3_05476 TRIUR3_05478 TRIUR3_05488 TRIUR3_05645 TRIUR3_05872 TRIUR3_06073
TRIUR3_06107 TRIUR3_06132 TRIUR3_06221 TRIUR3_06270 TRIUR3_06395 TRIUR3_06415 TRIUR3_06417 TRIUR3_06492 TRIUR3_06546 TRIUR3_06640 TRIUR3_06657 TRIUR3_06721 TRIUR3_06804 TRIUR3_06899 TRIUR3_06903 TRIUR3_06988 TRIUR3_07053 TRIUR3_07069 TRIUR3_07099 TRIUR3_07116 TRIUR3_07221 TRIUR3_07331 TRIUR3_07369 TRIUR3_07396 TRIUR3_07424
TRIUR3_07431 TRIUR3_07482 TRIUR3_07524 TRIUR3_07529 TRIUR3_07570 TRIUR3_07623 TRIUR3_07635 TRIUR3_07986 TRIUR3_07997 TRIUR3_08041 TRIUR3_08058 TRIUR3_08078 TRIUR3_08081 TRIUR3_08193 TRIUR3_08250 TRIUR3_08271 TRIUR3_08283 TRIUR3_08549 TRIUR3_08726 TRIUR3_08776 TRIUR3_08861 TRIUR3_08926 TRIUR3_09001 TRIUR3_09007 TRIUR3_09046
TRIUR3_09080 TRIUR3_09085 TRIUR3_09090 TRIUR3_09091 TRIUR3_09098 TRIUR3_09158 TRIUR3_09229 TRIUR3_09273 TRIUR3_09298 TRIUR3_09330 TRIUR3_09505 TRIUR3_09512 TRIUR3_09558 TRIUR3_09672 TRIUR3_09690 TRIUR3_09709 TRIUR3_09755 TRIUR3_09792 TRIUR3_09847 TRIUR3_09857 TRIUR3_09957 TRIUR3_09977 TRIUR3_09979 TRIUR3_10267 TRIUR3_10323
TRIUR3_10409 TRIUR3_10878 TRIUR3_10957 TRIUR3_11185 TRIUR3_11331 TRIUR3_11347 TRIUR3_11403 TRIUR3_11541 TRIUR3_11666 TRIUR3_11748 TRIUR3_11957 TRIUR3_12037 TRIUR3_12071 TRIUR3_12090 TRIUR3_12096 TRIUR3_12218 TRIUR3_12236 TRIUR3_12343 TRIUR3_12405 TRIUR3_12489 TRIUR3_12494 TRIUR3_12568 TRIUR3_12655 TRIUR3_12896 TRIUR3_12972
TRIUR3_12985 TRIUR3_13100 TRIUR3_13143 TRIUR3_13186 TRIUR3_13466 TRIUR3_13524 TRIUR3_13619 TRIUR3_13663 TRIUR3_13679 TRIUR3_13735 TRIUR3_13822 TRIUR3_13826 TRIUR3_13834 TRIUR3_13918 TRIUR3_13923 TRIUR3_14095 TRIUR3_14203 TRIUR3_14327 TRIUR3_14393 TRIUR3_14448 TRIUR3_14509 TRIUR3_14668 TRIUR3_14717 TRIUR3_14790 TRIUR3_14816
TRIUR3_14834 TRIUR3_15018 TRIUR3_15032 TRIUR3_15148 TRIUR3_15328 TRIUR3_15351 TRIUR3_15376 TRIUR3_15378 TRIUR3_15471 TRIUR3_15533 TRIUR3_15557 TRIUR3_15564 TRIUR3_15965 TRIUR3_15989 TRIUR3_16069 TRIUR3_16269 TRIUR3_16343 TRIUR3_16367 TRIUR3_16454 TRIUR3_16481 TRIUR3_16482 TRIUR3_16533 TRIUR3_16651 TRIUR3_16672 TRIUR3_16686
TRIUR3_16724 TRIUR3_16729 TRIUR3_16795 TRIUR3_17007 TRIUR3_17008 TRIUR3_17091 TRIUR3_17436 TRIUR3_17534 TRIUR3_17535 TRIUR3_17538 TRIUR3_17550 TRIUR3_17554 TRIUR3_17605 TRIUR3_17667 TRIUR3_17668 TRIUR3_17803 TRIUR3_17829 TRIUR3_17839 TRIUR3_17933 TRIUR3_17952 TRIUR3_17954 TRIUR3_18124 TRIUR3_18146 TRIUR3_18167 TRIUR3_18212
TRIUR3_18239 TRIUR3_18423 TRIUR3_18424 TRIUR3_18441 TRIUR3_18483 TRIUR3_18577 TRIUR3_18625 TRIUR3_18647 TRIUR3_18684 TRIUR3_18706 TRIUR3_18873 TRIUR3_18878 TRIUR3_18886 TRIUR3_18965 TRIUR3_18987 TRIUR3_19090 TRIUR3_19119 TRIUR3_19124 TRIUR3_19187 TRIUR3_19456 TRIUR3_19482 TRIUR3_19606 TRIUR3_19623 TRIUR3_19634 TRIUR3_19675
TRIUR3_19688 TRIUR3_19748 TRIUR3_19784 TRIUR3_19938 TRIUR3_19946 TRIUR3_19953 TRIUR3_19961 TRIUR3_20090 TRIUR3_20175 TRIUR3_20195 TRIUR3_20238 TRIUR3_20287 TRIUR3_20382 TRIUR3_20383 TRIUR3_20401 TRIUR3_20420 TRIUR3_20523 TRIUR3_20541 TRIUR3_20626 TRIUR3_20628 TRIUR3_20663 TRIUR3_20664 TRIUR3_20757 TRIUR3_20811 TRIUR3_20817
TRIUR3_20818 TRIUR3_20840 TRIUR3_20847 TRIUR3_20954 TRIUR3_21050 TRIUR3_21121 TRIUR3_21197 TRIUR3_21328 TRIUR3_21390 TRIUR3_21411 TRIUR3_21437 TRIUR3_21455 TRIUR3_21500 TRIUR3_21600 TRIUR3_21608 TRIUR3_21681 TRIUR3_21716 TRIUR3_21722 TRIUR3_21749 TRIUR3_21776 TRIUR3_21864 TRIUR3_21966 TRIUR3_21988 TRIUR3_22211 TRIUR3_22330
TRIUR3_22371 TRIUR3_22439 TRIUR3_22457 TRIUR3_22748 TRIUR3_22823 TRIUR3_22852 TRIUR3_22856 TRIUR3_22899 TRIUR3_22921 TRIUR3_22991 TRIUR3_23114 TRIUR3_23229 TRIUR3_23255 TRIUR3_23366 TRIUR3_23378 TRIUR3_23400 TRIUR3_23428 TRIUR3_23509 TRIUR3_23527 TRIUR3_23815 TRIUR3_23961 TRIUR3_24057 TRIUR3_24222 TRIUR3_24348 TRIUR3_24477
TRIUR3_24513 TRIUR3_24910 TRIUR3_24996 TRIUR3_25030 TRIUR3_25098 TRIUR3_25123 TRIUR3_25324 TRIUR3_25378 TRIUR3_25490 TRIUR3_25493 TRIUR3_25616 TRIUR3_25617 TRIUR3_25648 TRIUR3_25679 TRIUR3_25704 TRIUR3_25706 TRIUR3_25726 TRIUR3_25926 TRIUR3_25972 TRIUR3_25991 TRIUR3_26063 TRIUR3_26091 TRIUR3_26166 TRIUR3_26293 TRIUR3_26307
TRIUR3_26346 TRIUR3_26372 TRIUR3_26414 TRIUR3_26423 TRIUR3_26474 TRIUR3_26612 TRIUR3_26643 TRIUR3_26668 TRIUR3_26682 TRIUR3_26758 TRIUR3_26829 TRIUR3_26993 TRIUR3_27004 TRIUR3_27030 TRIUR3_27063 TRIUR3_27104 TRIUR3_27275 TRIUR3_27325 TRIUR3_27337 TRIUR3_27487 TRIUR3_27537 TRIUR3_27545 TRIUR3_27550 TRIUR3_27568 TRIUR3_27654
TRIUR3_27828 TRIUR3_27879 TRIUR3_27902 TRIUR3_27965 TRIUR3_27977 TRIUR3_28058 TRIUR3_28063 TRIUR3_28102 TRIUR3_28233 TRIUR3_28277 TRIUR3_28330 TRIUR3_28368 TRIUR3_28430 TRIUR3_28433 TRIUR3_28452 TRIUR3_28503 TRIUR3_28514 TRIUR3_28581 TRIUR3_28672 TRIUR3_28690 TRIUR3_28795 TRIUR3_28875 TRIUR3_28950 TRIUR3_29006 TRIUR3_29016
TRIUR3_29111 TRIUR3_29206 TRIUR3_29473 TRIUR3_29480 TRIUR3_29520 TRIUR3_29596 TRIUR3_29738 TRIUR3_29758 TRIUR3_29817 TRIUR3_29921 TRIUR3_29949 TRIUR3_29956 TRIUR3_30273 TRIUR3_30296 TRIUR3_30330 TRIUR3_30377 TRIUR3_30409 TRIUR3_30462 TRIUR3_30521 TRIUR3_30612 TRIUR3_30758 TRIUR3_30759 TRIUR3_30815 TRIUR3_30885 TRIUR3_30895
TRIUR3_30896 TRIUR3_30905 TRIUR3_30921 TRIUR3_30928 TRIUR3_31069 TRIUR3_31150 TRIUR3_31181 TRIUR3_31207 TRIUR3_31316 TRIUR3_31477 TRIUR3_31519 TRIUR3_31547 TRIUR3_31590 TRIUR3_31712 TRIUR3_31717 TRIUR3_31757 TRIUR3_31845 TRIUR3_31887 TRIUR3_31993 TRIUR3_32013 TRIUR3_32085 TRIUR3_32087 TRIUR3_32158 TRIUR3_32163 TRIUR3_32164
TRIUR3_32227 TRIUR3_32228 TRIUR3_32416 TRIUR3_32435 TRIUR3_32465 TRIUR3_32515 TRIUR3_32755 TRIUR3_32879 TRIUR3_33077 TRIUR3_33134 TRIUR3_33179 TRIUR3_33202 TRIUR3_33210 TRIUR3_33331 TRIUR3_33384 TRIUR3_33390 TRIUR3_33400 TRIUR3_33439 TRIUR3_33488 TRIUR3_33661 TRIUR3_33703 TRIUR3_33739 TRIUR3_33757 TRIUR3_33871 TRIUR3_33931
TRIUR3_34002 TRIUR3_34157 TRIUR3_34248 TRIUR3_34278 TRIUR3_34286 TRIUR3_34380 TRIUR3_34383 TRIUR3_34409 TRIUR3_34446 TRIUR3_34450 TRIUR3_34452 TRIUR3_34493 TRIUR3_34497 TRIUR3_34509 TRIUR3_34516 TRIUR3_34566 TRIUR3_34722 TRIUR3_34754 TRIUR3_34842 TRIUR3_34903 TRIUR3_34959 TRIUR3_35208 TRIUR3_35265 TRIUR3_35364 TRIUR3_35415
TRIUR3_35467

Regulon: TRIUR3_12807 targets
